Cobalamin transport and metabolism - Hymenobacter aerilatus
KEGG pathway haei04980
Organism: Hymenobacter aerilatus (Prokaryotes > Bacteria > Bacteroidota > Hymenobacter)
The steps and any description are KEGG's general ones. This genome's genes are matched to them by orthology.
Class: Organismal Systems > Digestive system

## Interactions and regulation (reference wiring, genes placed by orthology)
MUN82_00990 [MMAB] activates Cob(II)alamin by binding.
Cobamide coenzyme activates scpA/MUN82_00875 [MUT].
Cobamide coenzyme binds meaB.
meaB binds scpA/MUN82_00875 [MUT].

## Genes
MUN82_00990: cob(I)yrinic acid a,c-diamide adenosyltransferase [K00798; EC 2.5.1.17]
meaB (MUN82_00805): methylmalonyl Co-A mutase-associated GTPase MeaB [K07588; EC 3.6.5.-]
scpA (MUN82_00870): methylmalonyl-CoA mutase [K01847; EC 5.4.99.2]
MUN82_00875: methylmalonyl-CoA mutase family protein [K01847; EC 5.4.99.2]
metH (MUN82_16650): methionine synthase [K00548; EC 2.1.1.13]
